Carbohydrate-active enzymes of one genome, by CAZy family (locus or protein name [GenBank protein]).
Glycoside Hydrolases (GH) in 39 proteins; GlycosylTransferases (GT) in 45 proteins; Carbohydrate Esterases (CE) in 5 proteins; Carbohydrate-Binding Modules (CBM) in 5 proteins

GH1 (1): E5720_08900 [QCB60900.1]
GH2 (1): E5720_07335 [QCB58350.1]
GH3 (1): E5720_08190 [QCB58491.1]
GH13 (6): E5720_07165 (TreS) [QCB58320.1]; E5720_17310 [QCB59985.1]; E5720_10995 [QCB58954.1]; E5720_19860 (TreY) [QCB60390.1]; E5720_14750 [QCB59566.1]; E5720_18265 [QCB60132.1]
GH15 (3): E5720_18585 [QCB60179.1]; E5720_11760 [QCB59074.1]; E5720_12565 (OtsB) [QCB59204.1]
GH16 (2): E5720_07310 [QCB60863.1]; E5720_08065 [QCB58470.1]
GH23 (1): E5720_17580 [QCB60030.1]
GH43 (1): E5720_04810 [QCB60806.1]
GH57 (1): E5720_02605 [QCB60751.1]
GH63 (1): E5720_10485 [QCB58878.1]
GH65 (2): E5720_08985 [QCB58625.1]; E5720_18105 [QCB60106.1]
GH76 (1): E5720_12920 [QCB59262.1]
GH77 (1): E5720_18365 (MalQ) [QCB60144.1]
GH183 (4): E5720_11010 [QCB58957.1]; E5720_10350 [QCB58858.1]; E5720_16000 [QCB59777.1]; E5720_08140 [QCB58482.1]
GHnc (8): E5720_06055 [QCB58134.1]; E5720_14410 [QCB59505.1]; E5720_02865 [QCB57581.1]; E5720_06765 [QCB58251.1]; E5720_04840 [QCB57924.1]; E5720_15025 [QCB59614.1]; E5720_01680 [QCB60718.1]; E5720_14790 [QCB59574.1]
GT1 (2): E5720_01525 (fragment) [QCB60713.1]; E5720_10915 (fragment) [QCB58943.1]
GT2 (16): E5720_09380 [QCB58695.1]; E5720_04580 [QCB57881.1]; E5720_09540 [QCB58724.1]; E5720_04350 (MftF) [QCB57836.1]; E5720_07675 [QCB58407.1]; E5720_01780 [QCB57417.1]; E5720_03245 [QCB57645.1]; E5720_07330 [QCB58349.1]; E5720_09360 [QCB58691.1]; E5720_06510 [QCB58209.1]; E5720_07325 [QCB58348.1]; E5720_19645 [QCB61201.1]; E5720_08130 [QCB58480.1]; E5720_07315 [QCB60864.1]; E5720_06750 [QCB58248.1]; E5720_09375 [QCB58694.1]
GT4 (9): E5720_19555 [QCB60342.1]; E5720_13680 (MshA) [QCB61048.1]; E5720_00955 [QCB57287.1]; E5720_07630 [QCB58399.1]; E5720_04600 [QCB57883.1]; E5720_02610 [QCB57544.1]; E5720_08230 [QCB58497.1]; E5720_14975 (GlgA) [QCB61081.1]; E5720_14170 [QCB61067.1]
GT20 (1): E5720_07035 [QCB58297.1]
GT26 (1): E5720_07610 [QCB58395.1]
GT28 (1): E5720_19725 (MurG) [QCB61205.1]
GT35 (1): E5720_17315 [QCB59986.1]
GT39 (1): E5720_05020 [QCB57955.1]
GT51 (2): E5720_10590 [QCB60943.1]; E5720_11785 [QCB60988.1]
GT53 (2): E5720_09470 [QCB58712.1]; E5720_09465 [QCB58711.1]
GT81 (1): E5720_14950 [QCB59602.1]
GT85 (1): E5720_09455 [QCB58709.1]
GT87 (3): E5720_14805 [QCB59577.1]; E5720_19595 (fragment) [QCB61199.1]; E5720_01025 [QCB60697.1]
GT89 (1): E5720_09525 [QCB60910.1]
GT119 (2): E5720_19720 (FtsW) [QCB60368.1]; E5720_10130 [QCB58821.1]
GTnc (1): E5720_08565 [QCB58551.1]
CE1 (3): E5720_09515 [QCB58721.1]; E5720_09510 [QCB58720.1]; E5720_09520 [QCB60909.1]
CE14 (2): E5720_14580 (McA) [QCB61075.1]; E5720_14830 (MshB) [QCB59582.1]
CBM48+GH13 (5): E5720_04640 (GlgX) [QCB57891.1]; E5720_17305 (GlgB) [QCB59984.1]; E5720_02650 (GlgX) [QCB57550.1]; E5720_19865 (GlgX) [QCB60391.1]; E5720_19855 (TreZ) [QCB61210.1]

Together, these records describe Rhodococcus sp. PAMC28707.